Organism: Arabidopsis thaliana
Source: MapMan bin assignment (PLAZA 5.0)

Subgroup 1 (2):
- AT1G51040 (Protein kinase superfamily protein)
- ATPI4K ALPHA (Phosphatidylinositol 3- and 4-kinase family protein)

Subgroup 2 (2):
PI-4KBETA2, PI-4KBETA1

Subgroup 3 (7):
- AT1G13640 (Phosphatidylinositol 3- and 4-kinase family protein)
- AT1G26270 (Phosphatidylinositol 3- and 4-kinase family protein)
- AT3G56600 (phosphatidylinositol 4-kinase gamma-like protein)
- AT5G24240 (phosphatidylinositol 4-kinase gamma-like protein)
- PI4K GAMMA 1 (phosphoinositide 4-kinase gamma 1)
- PI4K GAMMA 4 (phosphoinositide 4-kinase gamma 4)
- PI4K GAMMA 7 (phosphoinositide 4-kinase gamma 7)

MapMan bin: Multi-process regulation > phosphatidylinositol and inositol phosphate system > biosynthesis > phosphatidylinositol kinase activities > phosphatidylinositol 4-kinase activities
Identifier: 27.5.1.4.2
Parent bin: Multi-process regulation > phosphatidylinositol and inositol phosphate system > biosynthesis > phosphatidylinositol kinase activities
Child terms with annotated genes: Multi-process regulation > phosphatidylinositol and inositol phosphate system > biosynthesis > phosphatidylinositol kinase activities > phosphatidylinositol 4-kinase activities > phosphatidylinositol 4-kinase (PI4K-alpha) (2); Multi-process regulation > phosphatidylinositol and inositol phosphate system > biosynthesis > phosphatidylinositol kinase activities > phosphatidylinositol 4-kinase activities > phosphatidylinositol 4-kinase (PI4K-beta) (2); Multi-process regulation > phosphatidylinositol and inositol phosphate system > biosynthesis > phosphatidylinositol kinase activities > phosphatidylinositol 4-kinase activities > phosphatidylinositol 4-kinase (PI4K-gamma) (7)
